A KEGG organism pathway
Organism: Nocardia iowensis (Prokaryotes > Bacteria > Actinomycetota > Nocardia)
Projected from a reference pathway through KEGG orthologs, so not all of it need apply to this organism.

## Reactions
- D-Glucose => D-Glucose 6-phosphate. ATP + D-Glucose <=> ADP + D-Glucose 6-phosphate (R00299, EC 2.7.1.2). Catalysed by glucokinase: KV110_11455, KV110_17275, KV110_38125, KV110_38525.
- 2-Deoxy-scyllo-inosamine => 3-Amino-2,3-dideoxy-scyllo-inosose. 2-Deoxy-scyllo-inosamine + NAD+ <=> 3-Amino-2,3-dideoxy-scyllo-inosose + NADH + H+ (R08892, EC 1.1.1.329). Catalysed by 2-deoxy-scyllo-inosamine dehydrogenase: KV110_24020.
- 2-Deoxy-scyllo-inosamine => 3-Amino-2,3-dideoxy-scyllo-inosose. 2-Deoxy-scyllo-inosamine + NADP+ <=> 3-Amino-2,3-dideoxy-scyllo-inosose + NADPH + H+ (R10130, EC 1.1.1.329). Catalysed by 2-deoxy-scyllo-inosamine dehydrogenase: KV110_24020.

This pathway is Neomycin, kanamycin and gentamicin biosynthesis - Nocardia iowensis.
KEGG pathway nie00524
Class: Metabolism > Biosynthesis of other secondary metabolites
